L-arginine biosynthesis in Corynebacterium callunae DSM 20147

Class: Amino-acid biosynthesis. Proteins placed by automatic annotation (unreviewed entries).

Sub-pathway: N(2)-acetyl-L-ornithine from L-glutamate
Step 1 of 4: amino-acid N-acetyltransferase (EC 2.3.1.1); glutamate N-acetyltransferase (EC 2.3.1.35). Genes: argJ (H924_06445, M1UYR2)
  L-glutamate + acetyl-CoA = N-acetyl-L-glutamate + CoA + H(+) [RHEA:24292]
  N(2)-acetyl-L-ornithine + L-glutamate = N-acetyl-L-glutamate + L-ornithine [RHEA:15349]
Step 2 of 4: acetylglutamate kinase (EC 2.7.2.8). Genes: argB (H924_06450, M1UL29)
  N-acetyl-L-glutamate + ATP = N-acetyl-L-glutamyl 5-phosphate + ADP [RHEA:14629]
Step 3 of 4: N-acetyl-gamma-glutamyl-phosphate reductase (EC 1.2.1.38). Genes: argC (H924_06440, M1UU00)
  N-acetyl-L-glutamate 5-semialdehyde + phosphate + NADP(+) = N-acetyl-L-glutamyl 5-phosphate + NADPH + H(+) [RHEA:21588]
Step 4 of 4: acetylornithine transaminase (EC 2.6.1.11). Genes: argD (H924_06455, M1UF21)
  N(2)-acetyl-L-ornithine + 2-oxoglutarate = N-acetyl-L-glutamate 5-semialdehyde + L-glutamate [RHEA:18049]

Sub-pathway: carbamoyl phosphate from bicarbonate
Step 1 of 1: carbamoyl-phosphate synthase (glutamine-hydrolyzing) (EC 6.3.5.5). Genes: carA (H924_07620, M1TRU3)
  hydrogencarbonate + L-glutamine + 2 ATP + H2O = carbamoyl phosphate + L-glutamate + 2 ADP + phosphate + 2 H(+) [RHEA:18633]
  L-glutamine + H2O = L-glutamate + NH4(+) [RHEA:15889]
Step 1 of 1: carbamoyl-phosphate synthase (glutamine-hydrolyzing) (EC 6.3.5.5); carbamoyl-phosphate synthase (ammonia) (EC 6.3.4.16). Genes: carB (H924_07615, M1UFL9)
  hydrogencarbonate + L-glutamine + 2 ATP + H2O = carbamoyl phosphate + L-glutamate + 2 ADP + phosphate + 2 H(+) [RHEA:18633]
  hydrogencarbonate + NH4(+) + 2 ATP = carbamoyl phosphate + 2 ADP + phosphate + 2 H(+) [RHEA:18029]

Sub-pathway: L-arginine from L-ornithine and carbamoyl phosphate
Step 2 of 3: argininosuccinate synthase (EC 6.3.4.5). Genes: argG (H924_06470, M1UYR6)
  L-citrulline + L-aspartate + ATP = 2-(N(omega)-L-arginino)succinate + AMP + diphosphate + H(+) [RHEA:10932]
Step 3 of 3: argininosuccinate lyase (EC 4.3.2.1). Genes: argH (H924_06475, M1UL33)
  2-(N(omega)-L-arginino)succinate = fumarate + L-arginine [RHEA:24020]

Not placed at a step:
Other members. Genes: argR (H924_06465, M1UU03)
